GDNF: predicted functional interactions
Reactome functional interaction network. Organism: Homo sapiens.

- GDNF has a predicted functional interaction (classifier score) with NTS (0.89).